# DISP1
Organism: Homo sapiens
Evidence: text mining, prediction, high-throughput screens or automatic expansion of pathway diagrams; not curated as such by hand
Identifier: Q96F81
Protein name: Protein dispatched homolog 1

Text-mined or predicted regulation:
- TP53 (Cellular tumor antigen p53) regulates transcription of DISP1 [PAZAR, DoRothEA confidence D; PMID 21394211]
- Transcription factors without a cited paper, each regulates transcription of DISP1: CEBPA, CTCF, E2F1, EGR1, ESR1, ETS1, FOS, FOXA1, FOXP1, GATA2, GATA3, HNF4A, MITF, STAT1, TFAP2C [PAZAR, DoRothEA confidence D]